Protein modification > glycosylation > N-linked glycosylation > dolichol-phosphate-linked oligosaccharide precursor assembly > flippase (RFT1)
Carpinus fangiana, MapMan bin assignment (PLAZA 5.0)

Identifier: 18.1.1.4.12
Parent bin: Protein modification > glycosylation > N-linked glycosylation > dolichol-phosphate-linked oligosaccharide precursor assembly

Genes assigned to this bin (2):
- Cfa025118
- Cfa008145
